# Sulfur relay system - Thalassospira marina
KEGG pathway thac04122
Organism: Thalassospira marina (Prokaryotes > Bacteria > Alphaproteobacteria > Thalassospira)
Derived from the reference map by orthology, which does not show that the pathway is active here.
Class: Genetic Information Processing > Folding, sorting and degradation

Interactions and regulation (reference wiring, genes placed by orthology):
  CSC3H3_11355 [iscS]/CSC3H3_11360 [iscS] activates sseA/CSC3H3_05015 [TST].
  CSC3H3_11355 [iscS]/CSC3H3_11360 [iscS] activates CSC3H3_08125 [tusA].
  moaD binds CSC3H3_19840 [moeB].
  moaD activates CSC3H3_16865 [MOCS2B].
  CSC3H3_11355 [iscS]/CSC3H3_11360 [iscS] activates CSC3H3_19840 [moeB].

Genes:
  CSC3H3_11355: IscS subfamily cysteine desulfurase [K04487; EC 2.8.1.7]
  CSC3H3_11360: cysteine desulfurase [K04487; EC 2.8.1.7]
  CSC3H3_05015: sulfurtransferase [K01011; EC 2.8.1.1, 2.8.1.2]
  sseA (CSC3H3_07960): 3-mercaptopyruvate sulfurtransferase [K01011; EC 2.8.1.1, 2.8.1.2]
  CSC3H3_08125: preprotein translocase subunit TatC [K04085; EC 2.8.1.-]
  CSC3H3_11315: tRNA 2-thiouridine(34) synthase MnmA [K00566; EC 2.8.1.13]
  CSC3H3_16865: molybdenum cofactor biosynthesis protein MoaE [K03635; EC 2.8.1.12]
  CSC3H3_03930: GTP 3',8-cyclase MoaA [K03639; EC 4.1.99.22]
  moaD (CSC3H3_10600): molybdopterin converting factor subunit 1 [K03636]
  CSC3H3_19840: adenylyltransferase [K21029; EC 2.7.7.80]
  moaC (CSC3H3_10115): cyclic pyranopterin monophosphate synthase MoaC [K03637; EC 4.6.1.17]
  moaB (CSC3H3_08885): molybdenum cofactor biosynthesis protein [K03638; EC 2.7.7.75]
